A KEGG organism pathway
Organism: Palleronia sp. LCG004 (Prokaryotes > Bacteria > Alphaproteobacteria > Palleronia)
Genes are placed on KEGG's reference pathway by orthology. The organism may not use every step.

[Reaction sequence 1 (genes listed for only part of it)]
(1) CO2 + D-Ribulose 1,5-bisphosphate => 3-Phospho-D-glycerate. Reaction R00024. No gene is listed for this step.
(2) 3-Phospho-D-glycerate => 3-Phospho-D-glyceroyl phosphate. ATP + 3-Phospho-D-glycerate <=> ADP + 3-Phospho-D-glyceroyl phosphate (R01512, EC 2.7.2.3). Catalysed by phosphoglycerate kinase: RVY76_07930.
(3) 3-Phospho-D-glyceroyl phosphate => D-Glyceraldehyde 3-phosphate. D-Glyceraldehyde 3-phosphate + Orthophosphate + NAD+ <=> 3-Phospho-D-glyceroyl phosphate + NADH + H+ (R01061, EC 1.2.1.12). Catalysed by glyceraldehyde 3-phosphate dehydrogenase (phosphorylating): gap (RVY76_07125).
(4) D-Glyceraldehyde 3-phosphate <=> Glycerone phosphate (R01015, EC 5.3.1.1). Catalysed by triosephosphate isomerase (TIM): tpiA (RVY76_08875).
(5) D-Glyceraldehyde 3-phosphate + Glycerone phosphate => D-Fructose 1,6-bisphosphate. D-Fructose 1,6-bisphosphate <=> Glycerone phosphate + D-Glyceraldehyde 3-phosphate (R01068, EC 4.1.2.13). Catalysed by fructose-bisphosphate aldolase, class I: RVY76_09325, RVY76_16580.
(6) D-Fructose 1,6-bisphosphate => D-Fructose 6-phosphate. D-Fructose 1,6-bisphosphate + H2O <=> D-Fructose 6-phosphate + Orthophosphate (R00762, EC 3.1.3.11). Catalysed by fructose-1,6-bisphosphatase II / sedoheptulose-1,7-bisphosphatase: glpX (RVY76_04475).
(7) D-Fructose 6-phosphate + D-Glyceraldehyde 3-phosphate <=> D-Erythrose 4-phosphate + D-Xylulose 5-phosphate (R01067, EC 2.2.1.1). Catalysed by transketolase: RVY76_00360, RVY76_00365, RVY76_02190, RVY76_02195, tkt (RVY76_05105).
(8) D-Erythrose 4-phosphate + Glycerone phosphate => Sedoheptulose 1,7-bisphosphate. Sedoheptulose 1,7-bisphosphate <=> Glycerone phosphate + D-Erythrose 4-phosphate (R01829, EC 4.1.2.13). Catalysed by fructose-bisphosphate aldolase, class I: RVY76_09325, RVY76_16580.
(9) From the product of step 7: D-Erythrose 4-phosphate + D-Fructose 6-phosphate => Sedoheptulose 7-phosphate + D-Glyceraldehyde 3-phosphate. Sedoheptulose 7-phosphate + D-Glyceraldehyde 3-phosphate <=> D-Erythrose 4-phosphate + D-Fructose 6-phosphate (R08575, EC 2.2.1.2). Catalysed by transaldolase: tal (RVY76_00655), RVY76_01060.
(10) From the product of step 8: Sedoheptulose 1,7-bisphosphate => Sedoheptulose 7-phosphate. Sedoheptulose 1,7-bisphosphate + H2O <=> Sedoheptulose 7-phosphate + Orthophosphate (R01845, EC 3.1.3.11, 3.1.3.37). Catalysed by fructose-1,6-bisphosphatase II / sedoheptulose-1,7-bisphosphatase: glpX.
(11) Sedoheptulose 7-phosphate + D-Glyceraldehyde 3-phosphate <=> D-Ribose 5-phosphate + D-Xylulose 5-phosphate (R01641, EC 2.2.1.1). Catalysed by transketolase: RVY76_00360, RVY76_00365, RVY76_02190, RVY76_02195, tkt.
(12) D-Ribose 5-phosphate <=> D-Ribulose 5-phosphate (R01056, EC 5.3.1.6). Catalysed by ribose 5-phosphate isomerase A: rpiA (RVY76_11485).
(13) From the product of step 11: D-Xylulose 5-phosphate => D-Ribulose 5-phosphate. D-Ribulose 5-phosphate <=> D-Xylulose 5-phosphate (R01529, EC 5.1.3.1). Catalysed by ribulose-phosphate 3-epimerase: rpe (RVY76_06390).
(14) D-Ribulose 5-phosphate => D-Ribulose 1,5-bisphosphate. Reaction R01523. No gene is listed for this step.

[Further reactions]
* Oxaloacetate => (S)-Malate. (S)-Malate + NAD+ <=> Oxaloacetate + NADH + H+ (R00342, EC 1.1.1.37). Catalysed by malate dehydrogenase: mdh (RVY76_03655).
* Oxaloacetate => Phosphoenolpyruvate. ATP + Oxaloacetate <=> ADP + Phosphoenolpyruvate + CO2 (R00341, EC 4.1.1.49). Catalysed by phosphoenolpyruvate carboxykinase (ATP): RVY76_02310.
* (S)-Malate <=> Pyruvate + CO2. (S)-Malate + NADP+ <=> Pyruvate + CO2 + NADPH + H+ (R00216, EC 1.1.1.40). Catalysed by malate dehydrogenase (oxaloacetate-decarboxylating)(NADP+): RVY76_02005.

Name of this pathway: Carbon fixation in photosynthetic organisms - Palleronia sp. LCG004
KEGG pathway plcg00710
Class: Metabolism > Energy metabolism
